Glutamate biosynthesis V

Organism: Eucalyptus grandis
Source: Plant Reactome R-EGR-1119420; GO: L-glutamate biosynthetic process (GO:0097054)

Inferred computationally, by protein orthology, from the curated rice pathway; names of forms and residue numbers follow that pathway's proteins.

Parent pathway: Amino acid biosynthesis

Steps:

Step 1. L-glutamine+2-oxaloglutarate+ 2 reduced ferredoxins->2 L-glutamate+2 oxidized ferredoxins
2 a reduced ferredoxin + L-Gln + 2OG → 2 L-Glu + 2 an oxidized ferredoxin
Compartment: plastid stroma
Catalysed by: LOC104444178, glutamate synthase (ferredoxin) activity (EC 1.4.7.1)
Where:
  L-Gln = L-glutamine zwitterion
  2OG = 2-oxoglutarate(2-)
  L-Glu = L-glutamate(1-)
Follows, from another pathway: Formation of L-Gln from L-Glu in cytosol (in Glutamine biosynthesis I)

Participating genes (1): LOC104444178